Biosynthesis of various plant secondary metabolites - Pseudoduganella plicata
KEGG pathway mpli00999
Organism: Pseudoduganella plicata (Prokaryotes > Bacteria > Betaproteobacteria > Pseudoduganella)
Projected from a reference pathway through KEGG orthologs, so not all of it need apply to this organism.
Class: Metabolism > Biosynthesis of other secondary metabolites

Reactions
L-Methionine => S-Adenosyl-L-methionine. Orthophosphate + Diphosphate + S-Adenosyl-L-methionine <=> ATP + L-Methionine + H2O (R00177, EC 2.5.1.6). Catalysed by S-adenosylmethionine synthetase: E1742_18015.
cis-beta-D-Glucosyl-2-hydroxycinnamate => cis-2-Hydroxycinnamate. cis-beta-D-Glucosyl-2-hydroxycinnamate + H2O <=> cis-2-Hydroxycinnamate + D-Glucose (R04998, EC 3.2.1.21). Catalysed by beta-glucosidase: E1742_05830, E1742_06415, E1742_13880, E1742_14245; beta-glucosidase: E1742_01655, E1742_10550, E1742_14250.
